Organism: Rhodanobacter lindaniclasticus. Proteins placed by automatic annotation (unreviewed entries).

Sub-pathway: AMP from IMP
Step 1 of 2: adenylosuccinate synthase (EC 6.3.4.4). Genes: purA (B1991_10370, A0A4S3KFI7)
  IMP + L-aspartate + GTP = N(6)-(1,2-dicarboxyethyl)-AMP + GDP + phosphate + 2 H(+) [RHEA:15753]
Step 2 of 2: adenylosuccinate lyase (EC 4.3.2.2). Genes: B1991_01960 (A0A4S3KLB3)
  (2S)-2-[5-amino-1-(5-phospho-beta-D-ribosyl)imidazole-4-carboxamido]succinate = 5-amino-1-(5-phospho-beta-D-ribosyl)imidazole-4-carboxamide + fumarate [RHEA:23920]
  N(6)-(1,2-dicarboxyethyl)-AMP = fumarate + AMP [RHEA:16853]

Pathway: AMP biosynthesis via de novo pathway (purine metabolism) in Rhodanobacter lindaniclasticus.
